One subsystem of Gut microbiome atlas model msp_0667, a genome-scale metabolic model of unclassified Prevotellaceae (metagenomic species pangenome msp_0667): 4 reactions.
The model file names no subsystems; reactions are grouped by the subsystem or pathway that their identifiers have in BiGG, VMH, KEGG or MetaCyc, so a group may be only a fragment of its pathway.

reaction | equation | compartment | EC | gene rule | PMID
rxn04285 | 2-Oxoglutarate + dTDP-3-amino-3,6-dideoxy-D-glucose → L-Glutamate + dTDP-3-oxo-6-deoxy-D-glucose | cytosol | 2.6.1.89 | - | -
rxn04288 | 2-Oxoglutarate + dTDP-3-amino-3,4,6-trideoxy-D-glucose → L-Glutamate + dTDP-3-oxo-4,6-dideoxy-D-glucose | cytosol | 2.6.1.- | - | -
rxn04301 | 2 S-Adenosyl-L-methionine + dTDP-3-amino-3,6-dideoxy-D-glucose → 2 S-Adenosyl-homocysteine + 2 H+ + dTDP-D-mycaminose | cytosol | 2.1.1.235 | - | -
dTDP-4-oxo-2,6-dideoxy-D-glucose:NADP+ 3-oxidoreductase | NADPH + H+ + dTDP-3,4-dioxo-2,6-dideoxy-D-glucose ⇌ NADP + dTDP-4-oxo-2,6-dideoxy-D-glucose | cytosol | 1.1.1.- | - | -

Subsystem: Polyketide sugar unit biosynthesis